L-serine biosynthesis in Mariniplasma anaerobium

Class: Amino-acid biosynthesis. Proteins placed by automatic annotation (unreviewed entries).

Sub-pathway: L-serine from 3-phospho-D-glycerate
Step 2 of 3: phosphoserine transaminase (EC 2.6.1.52). Genes: serC (MPAN_015230, A0A7U9THY2)
  O-phospho-L-serine + 2-oxoglutarate = 3-phosphooxypyruvate + L-glutamate [RHEA:14329]
  4-(phosphooxy)-L-threonine + 2-oxoglutarate = (R)-3-hydroxy-2-oxo-4-phosphooxybutanoate + L-glutamate [RHEA:16573]
